Organism: Coffea canephora
Source: MapMan bin assignment (PLAZA 5.0)

Activity (8):
Cc02_g15600, Cc03_g13680, Cc02_g20390, Cc10_g08080, Cc00_g33840, Cc00_g15280, Cc08_g03180, Cc00_g15290

Activity (6):
Cc08_g14310 Cc02_g33520 Cc11_g10680 Cc11_g13890 Cc07_g02840 Cc11_g08430

Activity (10):
Cc06_g13890, Cc06_g13900, Cc06_g13920, Cc06_g13940, Cc06_g13950, Cc08_g00880, Cc08_g00890, Cc10_g16350, Cc11_g01690, Cc11_g04520

Phytosulfokine activity (8):
Cc01_g09790, Cc02_g20030, Cc03_g11610, Cc05_g11860, Cc06_g05290, Cc07_g07320, Cc10_g07550, Cc11_g02830

Activity (3):
Cc10_g04010, Cc10_g11310, Cc10_g08030

Activity (4):
Cc00_g15110, Cc04_g12300, Cc09_g04690, Cc10_g05620

Activity (4):
Cc02_g13890, Cc05_g07760, Cc07_g07640, Cc07_g17790

Activity (3):
Cc06_g09330, Cc01_g13180, Cc02_g07600

Activity (5):
Cc00_g35920 Cc02_g03230 Cc03_g00850 Cc03_g10840 Cc09_g00540

Activity (10):
Cc05_g15350, Cc10_g14210, Cc10_g06480, Cc04_g12550, Cc01_g17360, Cc03_g07210, Cc06_g07510, Cc07_g16670, Cc04_g08140, Cc07_g04580

Activity (2):
Cc01_g17180, Cc02_g04420

MapMan bin: Phytohormone action > signalling peptides > NCRP (non-cysteine-rich-peptide) category
Identifier: 11.10.1
Parent bin: Phytohormone action > signalling peptides
Child terms with annotated genes: Phytohormone action > signalling peptides > NCRP (non-cysteine-rich-peptide) category > PIP/PIPL-peptide activity (8); Phytohormone action > signalling peptides > NCRP (non-cysteine-rich-peptide) category > CLE-peptide activity (6); Phytohormone action > signalling peptides > NCRP (non-cysteine-rich-peptide) category > PNP-peptide activity (10); Phytohormone action > signalling peptides > NCRP (non-cysteine-rich-peptide) category > phytosulfokine activity (8); Phytohormone action > signalling peptides > NCRP (non-cysteine-rich-peptide) category > CEP-peptide activity (3); Phytohormone action > signalling peptides > NCRP (non-cysteine-rich-peptide) category > CIF-peptide activity (4); Phytohormone action > signalling peptides > NCRP (non-cysteine-rich-peptide) category > IDL-peptide activity (4); Phytohormone action > signalling peptides > NCRP (non-cysteine-rich-peptide) category > DVL/ROT-peptide activity (3); Phytohormone action > signalling peptides > NCRP (non-cysteine-rich-peptide) category > TDL-peptide activity (5); Phytohormone action > signalling peptides > NCRP (non-cysteine-rich-peptide) category > GLV/RGF/CLEL-peptide activity (10); Phytohormone action > signalling peptides > NCRP (non-cysteine-rich-peptide) category > CLE-TDIF-peptide activity (2)
